Transferases: transferring sulfur-containing groups (EC 2.8) in the metabolic network rhea_THET8 of Thermus thermophilus (strain ATCC 27634 / DSM 579 / HB8)

- lipoyl synthase: 2 oxidized [2Fe-2S]-[ferredoxin] + [[Fe-S] cluster scaffold protein carrying a second [4Fe-4S](2+) cluster] + N(6)-octanoyl-L-lysyl-[protein] + 2 S-adenosyl-L-methionine <=> 2 reduced [2Fe-2S]-[ferredoxin] + N(6)-[(R)-dihydrolipoyl]-L-lysyl-[protein] + [[Fe-S] cluster scaffold protein] + 2 5'-deoxyadenosine + 2 hydrogen sulfide + 4 Fe(3+) + 2 L-methionine [generic compartment 1]. Genes: lipA. EC 2.8.1.8
- biotin synthase: (4R,5S)-dethiobiotin + 2 reduced [2Fe-2S]-[ferredoxin] + (sulfur carrier)-SH + 2 S-adenosyl-L-methionine <=> 2 oxidized [2Fe-2S]-[ferredoxin] + (sulfur carrier)-H + 2 5'-deoxyadenosine + biotin + 2 L-methionine [generic compartment 1]. Genes: bioB. EC 2.8.1.6
- tRNA uracil 4-sulfurtransferase: 2 oxidized [2Fe-2S]-[ferredoxin] + [ThiI sulfur-carrier protein]-L-cysteine + a 4-thiouridine in tRNA + diphosphate + AMP <=> 2 reduced [2Fe-2S]-[ferredoxin] + [ThiI sulfur-carrier protein]-S-sulfanyl-L-cysteine + a uridine in tRNA + ATP [generic compartment 1]. Genes: thiI. EC 2.8.1.4
- thiazole synthase: [ThiS sulfur-carrier protein]-C-terminal Gly-Gly + 2-[(2R,5Z)-2-carboxy-4-methylthiazol-5(2H)-ylidene]ethyl phosphate + 2 H2O <=> [ThiS sulfur-carrier protein]-C-terminal-Gly-aminoethanethioate + 2-iminoacetate + 1-deoxy-D-xylulose 5-phosphate [generic compartment 1]. Genes: TTH_RS03525. EC 2.8.1.10
- tRNA-2-methylthio-N(6)-dimethylallyladenosine synthase: N(6)-dimethylallyladenosine(37) in tRNA + (sulfur carrier)-SH + AH2 + 2 S-adenosyl-L-methionine <=> 2-methylsulfanyl-N(6)-dimethylallyladenosine(37) in tRNA + (sulfur carrier)-H + S-adenosyl-L-homocysteine + 5'-deoxyadenosine + A + L-methionine [generic compartment 1]. Genes: miaB. EC 2.8.4.3
- [ribosomal protein uS12] (aspartate(89)-C(3))-methylthiotransferase: 3-methylsulfanyl-L-aspartate(89)-[ribosomal protein uS12]-hydrogen + (sulfur carrier)-H + S-adenosyl-L-homocysteine + 5'-deoxyadenosine + A + L-methionine <=> L-aspartate(89)-[ribosomal protein uS12]-hydrogen + (sulfur carrier)-SH + AH2 + 2 S-adenosyl-L-methionine [generic compartment 1]. Genes: rimO. EC 2.8.4.4
- tRNA-uridine 2-sulfurtransferase: L-cysteinyl-[protein] + 2-thiouridine(34) in tRNA + diphosphate + AMP + A <=> S-sulfanyl-L-cysteinyl-[protein] + uridine(34) in tRNA + AH2 + ATP [generic compartment 1]. Genes: mnmA. EC 2.8.1.13
